Organism: Phoenicopterus ruber ruber. Proteins placed by automatic annotation (unreviewed entries).

Other members. Genes: N337_07702 (A0A091U0B5), N337_02221 (A0A091VEF5)

Pathway: phosphatidylethanolamine biosynthesis (phospholipid metabolism) in Phoenicopterus ruber ruber.
